Pathway: Bacterial chemotaxis - Paraburkholderia caledonica
KEGG pathway pcj02030
Organism: Paraburkholderia caledonica (Prokaryotes > Bacteria > Betaproteobacteria > Paraburkholderia)
Derived from the reference map by orthology, which does not show that the pathway is active here.
Only part of this genome's gene assignments is listed here.
Class: Cellular Processes > Cell motility

Interactions and regulation (reference wiring, genes placed by orthology)
- CUJ87_22025 [cheR] activates and inhibits CUJ87_18955 [mcp] group (CUJ87_18955 [mcp], CUJ87_25685 [mcp], CUJ87_26475 [mcp], CUJ87_08945 [tsr], CUJ87_16680 [tsr], CUJ87_21090 [tsr]) by methylation.
- CUJ87_16660 [cheB]/CUJ87_22020 [cheB] activates and inhibits CUJ87_18955 [mcp] group by demethylation.
- CUJ87_16505 [fliN] acts indirectly on the complex of motA/CUJ87_17940 [motA] + CUJ87_16700 [motB]/CUJ87_17945 [motB]/CUJ87_30295 [motB].
- D-Ribose activates CUJ87_03810 [rbsB] group (CUJ87_03810 [rbsB], CUJ87_05380 [rbsB], CUJ87_08595 [rbsB], CUJ87_08970 [rbsB], CUJ87_13970 [rbsB], CUJ87_18525 [rbsB], CUJ87_21180 [rbsB], CUJ87_21220 [rbsB], CUJ87_22840 [rbsB], CUJ87_22865 [rbsB], CUJ87_26000 [rbsB], CUJ87_29265 [rbsB]).
- Dipeptide activates CUJ87_01075 [dppA]/CUJ87_16390 [dppA].
- Serine activates CUJ87_08945 [tsr]/CUJ87_16680 [tsr]/CUJ87_21090 [tsr].

Genes
- CUJ87_22025: chemotaxis protein CheR [K00575; EC 2.1.1.80]
- CUJ87_16505: flagellar motor switch protein FliN [K02417]
- motA (CUJ87_16705): flagellar motor stator protein MotA [K02556]
- CUJ87_17940: flagellar motor protein MotA [K02556]
- motA (CUJ87_30300): flagellar motor stator protein MotA [K02556]
- CUJ87_16700: motility protein MotB [K02557]
- CUJ87_17945: motility protein B [K02557]
- CUJ87_30295: motility protein MotB [K02557]
- CUJ87_18955: chemotaxis protein [K03406]
- CUJ87_25685: methyl-accepting chemotaxis protein [K03406]
- CUJ87_26475: chemotaxis protein [K03406]
- CUJ87_16660: chemotaxis response regulator protein-glutamate methylesterase [K03412; EC 3.1.1.61, 3.5.1.44]
- CUJ87_22020: chemotaxis protein CheB [K03412; EC 3.1.1.61, 3.5.1.44]
- CUJ87_08945: hypothetical protein [K05874]
- CUJ87_16680: methyl-accepting chemotaxis protein [K05874]
- CUJ87_21090: hypothetical protein [K05874]
- CUJ87_03810: ABC transporter substrate-binding protein [K10439]
- CUJ87_05380: BMP family ABC transporter substrate-binding protein [K10439]
- CUJ87_08595: sugar ABC transporter substrate-binding protein [K10439]
- CUJ87_08970: sugar ABC transporter substrate-binding protein [K10439]
- CUJ87_13970: LacI family transcriptional regulator [K10439]
- CUJ87_18525: LacI family transcriptional regulator [K10439]
- CUJ87_21180: D-ribose ABC transporter substrate-binding protein [K10439]
- CUJ87_21220: LacI family transcriptional regulator [K10439]
- CUJ87_22840: ABC transporter substrate-binding protein [K10439]
- CUJ87_22865: ABC transporter substrate-binding protein [K10439]
- CUJ87_26000: LacI family transcriptional regulator [K10439]
- CUJ87_29265: sugar ABC transporter substrate-binding protein [K10439]
- CUJ87_01075: ABC transporter substrate-binding protein [K12368]
- CUJ87_16390: ABC transporter substrate-binding protein [K12368]
